# Chromatin organisation > nucleosome remodeling > SWR1 chromatin remodeling complex > helicase component RVB

Organism: Ananas comosus
Source: MapMan bin assignment (PLAZA 5.0)

Genes assigned to this bin (2):
- Aco015484
- LOC109718650 (ruvB-like 2)

Identifier: 12.4.4.5
Parent bin: Chromatin organisation > nucleosome remodeling > SWR1 chromatin remodeling complex
